Organism: Mucilaginibacter corticis. Proteins placed by automatic annotation (unreviewed entries).

Member: glucose-6-phosphate isomerase (EC 5.3.1.9). Genes: pgi (FO440_09135, A0A556MWS2)
  alpha-D-glucose 6-phosphate = beta-D-fructose 6-phosphate [RHEA:11816]
Member: triose-phosphate isomerase (EC 5.3.1.1). Genes: tpiA (FO440_17645, A0A556MI23)
  D-glyceraldehyde 3-phosphate = dihydroxyacetone phosphate [RHEA:18585]

Pathway: gluconeogenesis (carbohydrate biosynthesis) in Mucilaginibacter corticis.
